Pentose and glucuronate interconversion in Dongibacter bovis

Class: Carbohydrate metabolism. Proteins placed by automatic annotation (unreviewed entries).

Member: glucuronate isomerase (EC 5.3.1.12). Genes: uxaC (HF878_04315, A0A848B376)
  aldehydo-D-galacturonate = keto-D-tagaturonate [RHEA:27702]
  D-glucuronate = D-fructuronate [RHEA:13049]
